One subsystem of EMBL GEMs Mycobacterium iranicum DSM 45541, a genome-scale metabolic model of Mycobacterium iranicum DSM 45541: 4 reactions and 1 gene.
The model file names no subsystems; reactions are grouped by the subsystem or pathway that their identifiers have in BiGG, VMH, KEGG or MetaCyc, so a group may be only a fragment of its pathway.

- Farnesyl diphosphate + 7 Isopentenyl diphosphate → 7 Diphosphate + (E,E,E,E,E,E,E,Z,Z) Decaprenyl diphosphate in the cytosol. DCPDPS, no gene assigned.
- Isopentenyl diphosphate + (E,E,E,E,E,E,E,Z,Z) Decaprenyl diphosphate → Diphosphate + Undecaprenyl diphosphate in the cytosol. UDPDPS2, encoded by WP_085174051.1.
- Farnesyl diphosphate + 7 Isopentenyl diphosphate → 7 Diphosphate + All trans Decaprenyl diphosphate in the cytosol. Decaprenyl synthase (EC 2.5.1.91), no gene assigned.
- Isopentenyl diphosphate + All trans Decaprenyl diphosphate → Diphosphate + Undecaprenyl diphosphate in the cytosol. Undecaprenyl-diphosphate synthase, encoded by WP_085174051.1.

Subsystem: Polyprenyl Metabolism